Organism: Selaginella moellendorffii
Source: MapMan bin assignment (PLAZA 5.0)

Genes assigned to this bin (1):
- SMO352G0047

MapMan bin: Photosynthesis > photorespiration > glycine decarboxylase complex > aminomethyltransferase component T-protein
Identifier: 1.3.4.2
Parent bin: Photosynthesis > photorespiration > glycine decarboxylase complex
